Path2Models BMID000000141357: Drug metabolism - other enzymes
Organism: Methylovorus sp. (strain MP688)
1 reaction and 1 gene.
The model assigns no subsystems; reactions are grouped by the KEGG pathway of their KEGG reaction, so a group may be only a fragment of its pathway. Arrows are two-way because the pipeline did not curate directions.

reaction | equation | compartment | EC | gene rule | PMID
S-Adenosyl-L-methionine:thiopurine S-methyltransferase | H(+) + 6-methylthiopurine + S-adenosyl-L-homocysteine <=> purine-6-thiol + S-adenosyl-L-methionine | intracellular | 2.1.1.67 | MetaCyc_GHJT_1948_MONOMER | -